A KEGG organism pathway
Organism: Ylistrum balloti (Ballot's saucer scallop) (Eukaryotes > Animals > other Protostomes > Mollusks)
Derived from the reference map by orthology, which does not show that the pathway is active here.
Only part of this genome's gene assignments is listed here.

## Reactions
* Lc3Cer => Paragloboside. UDP-D-galactose + Lc3Cer <=> UDP + Paragloboside (R05977, EC 2.4.1.-). Catalysed by beta-1,4-galactosyltransferase 1: 132550831; beta-1,4-galactosyltransferase 3: 132550646.
* Lc4Cer => IV2Fuc-Lc4Cer. GDP-L-fucose + Lc4Cer <=> GDP + IV2Fuc-Lc4Cer (R06156, EC 2.4.1.69). Catalysed by galactoside 2-L-fucosyltransferase 1/2: 132545321.
* (Gal)3 (Glc)1 (GlcNAc)1 (Cer)1 => Type IB glycolipid. GDP-L-fucose + G00038 <=> GDP + Type IB glycolipid (R06170, EC 2.4.1.69). Catalysed by galactoside 2-L-fucosyltransferase 1/2: 132545321.
* nLc5Cer => nLc6Cer. UDP-D-galactose + nLc5Cer <=> UDP + nLc6Cer (R06033, EC 2.4.1.-). Catalysed by beta-1,4-galactosyltransferase 1: 132550831; beta-1,4-galactosyltransferase 3: 132550646.
* nLc6Cer => VI2Fuc-nLc6. GDP-L-fucose + nLc6Cer <=> GDP + VI2Fuc-nLc6 (R06035, EC 2.4.1.69). Catalysed by galactoside 2-L-fucosyltransferase 1/2: 132545321.
* IV3Gala-nLc4-Cer => Type II B antigen. GDP-L-fucose + IV3Gala-nLc4-Cer <=> GDP + Type II B antigen (R06027, EC 2.4.1.-). Catalysed by galactoside 2-L-fucosyltransferase 1/2: 132545321.
* Paragloboside => IV2Fuc-nLc4Cer. GDP-L-fucose + Paragloboside <=> GDP + IV2Fuc-nLc4Cer (R06024, EC 2.4.1.69). Catalysed by galactoside 2-L-fucosyltransferase 1/2: 132545321.
* Gal-TypeIIA glycolipid => Type IIIH glycolipid. GDP-L-fucose + Gal-TypeIIA glycolipid <=> GDP + Type IIIH glycolipid (R06031, EC 2.4.1.69). Catalysed by galactoside 2-L-fucosyltransferase 1/2: 132545321.
* (Gal)4 (GalNAc)1 (Glc)1 (GlcNAc)2 (LFuc)1 (Cer)1 => (Gal)4 (GalNAc)1 (Glc)1 (GlcNAc)2 (LFuc)2 (Cer)1. GDP-L-fucose + G00073 <=> GDP + G00074 (R06041, EC 2.4.1.69). Catalysed by galactoside 2-L-fucosyltransferase 1/2: 132545321.
* GDP-L-fucose + iso-nLc8Cer <=> GDP + Monofucosyllactoisooctaosylceramide (R06085, EC 2.4.1.69). Catalysed by galactoside 2-L-fucosyltransferase 1/2: 132545321.
* GDP-L-fucose + Monofucosyllactoisooctaosylceramide <=> GDP + G00079 (R06086, EC 2.4.1.69). Catalysed by galactoside 2-L-fucosyltransferase 1/2: 132545321.
* GDP-L-fucose + iso-nLc8Cer <=> GDP + Monofucosyllactoisooctaosylceramide (R06089, EC 2.4.1.69). Catalysed by galactoside 2-L-fucosyltransferase 1/2: 132545321.
* GDP-L-fucose + Monofucosyllactoisooctaosylceramide <=> GDP + G00079 (R06090, EC 2.4.1.69). Catalysed by galactoside 2-L-fucosyltransferase 1/2: 132545321.

This pathway is Glycosphingolipid biosynthesis - lacto and neolacto series - Ylistrum balloti (Ballot's saucer scallop).
KEGG pathway yba00601
Class: Metabolism > Glycan biosynthesis and metabolism
